Pathway: Degradation of flavonoids - Salinimicrobium tongyeongense
KEGG pathway sahn00946
Organism: Salinimicrobium tongyeongense (Prokaryotes > Bacteria > Bacteroidota > Salinimicrobium)
Genes are placed on KEGG's reference pathway by orthology. The organism may not use every step.
Only part of this genome's gene assignments is listed here.
Class: Metabolism > Biosynthesis of other secondary metabolites

## Reactions
Daidzin => Daidzein. Daidzin + H2O <=> Daidzein + beta-D-Glucose (R13051, EC 3.2.1.21). Catalysed by beta-glucosidase: JRG66_04105, bglX (JRG66_04425), bglX (JRG66_06585), JRG66_06630.
Genistin => Genistein. Genistin + H2O <=> Genistein + beta-D-Glucose (R13052, EC 3.2.1.21). Catalysed by beta-glucosidase: JRG66_04105, bglX, JRG66_06630.
Isoquercitrin => Quercetin. Isoquercitrin + H2O <=> Quercetin + beta-D-Glucose (R13065, EC 3.2.1.21). Catalysed by beta-glucosidase: JRG66_04105, bglX, JRG66_06630.
Naringenin 7-O-beta-D-glucoside => Naringenin. Naringenin 7-O-beta-D-glucoside + H2O <=> Naringenin + beta-D-Glucose (R13081, EC 3.2.1.21). Catalysed by beta-glucosidase: JRG66_04105, bglX, JRG66_06630.
